Exopolysaccharide biosynthesis - Streptococcus dentalis
KEGG pathway sden00543
Organism: Streptococcus dentalis (Prokaryotes > Bacteria > Bacilli > Streptococcus)
Derived from the reference map by orthology, which does not show that the pathway is active here.
Class: Metabolism > Glycan biosynthesis and metabolism

Extracellular polysaccharides or exopolysaccharides (EPS) are diverse macromolecules synthesized by microorganisms and secreted into the surrounding environment. Major parts of biofilms for bacterial communities are formed by exopolysaccharides, such as colonic acid, alginate, Psl polysaccharide, poly-N-acetyl-glucosamine and vibrio polysaccharide. Other examples of EPSs include amylovoran and stewartan in plant-pathogenic bacteria, as well as industrially used xanthan.

Genes:
* SM121_00080: MraY family glycosyltransferase [K02851; EC 2.7.8.33, 2.7.8.35]
* cysE (SM121_00480): (GenBank) serine O-acetyltransferase [K00640; EC 2.3.1.30]
